A KEGG organism pathway
Organism: Gardnerella swidsinskii (Prokaryotes > Bacteria > Actinomycetota > Gardnerella)
The steps and any description are KEGG's general ones. This genome's genes are matched to them by orthology.

## Reactions
* Phosphatidate => CDP-diacylglycerol. CTP + Phosphatidate <=> Diphosphate + CDP-diacylglycerol (R01799, EC 2.7.7.41). Catalysed by phosphatidate cytidylyltransferase: K9E37_00690.
* sn-Glycerol 3-phosphate <=> Glycerone phosphate. sn-Glycerol 3-phosphate + NAD+ <=> Glycerone phosphate + NADH + H+ (R00842, EC 1.1.1.94). Catalysed by glycerol-3-phosphate dehydrogenase (NAD(P)+): K9E37_02580.
* 1-Acyl-sn-glycerol 3-phosphate => Phosphatidate. Phosphatidate + CoA <=> 1-Acyl-sn-glycerol 3-phosphate + Acyl-CoA (R02241, EC 2.3.1.51). Catalysed by 1-acyl-sn-glycerol-3-phosphate acyltransferase: K9E37_00155.
* sn-Glycerol 3-phosphate <=> Glycerone phosphate. sn-Glycerol 3-phosphate + NADP+ <=> Glycerone phosphate + NADPH + H+ (R00844, EC 1.1.1.94). Catalysed by glycerol-3-phosphate dehydrogenase (NAD(P)+): K9E37_02580.
* CDP-diacylglycerol => Phosphatidylglycerophosphate. CDP-diacylglycerol + sn-Glycerol 3-phosphate <=> CMP + Phosphatidylglycerophosphate (R01801, EC 2.7.8.5). Catalysed by CDP-diacylglycerol---glycerol-3-phosphate 3-phosphatidyltransferase: pgsA (K9E37_01465).
* CDP-diacylglycerol + Phosphatidylglycerol => Cardiolipin. Phosphatidylglycerol + CDP-diacylglycerol <=> Cardiolipin + CMP (R02030, EC 2.7.8.41). Catalysed by cardiolipin synthase (CMP-forming): K9E37_00675.

Name of this pathway: Glycerophospholipid metabolism - Gardnerella swidsinskii
KEGG pathway gsw00564
Class: Metabolism > Lipid metabolism
